Homologous recombination - Acetoanaerobium noterae
KEGG pathway anot03440
Organism: Acetoanaerobium noterae (Prokaryotes > Bacteria > Clostridia > Acetoanaerobium)
Genes are placed on KEGG's reference pathway by orthology. The organism may not use every step.
Only part of this genome's gene assignments is listed here.
Class: Genetic Information Processing > Replication and repair

Homologous recombination (HR) is essential for the accurate repair of DNA double-strand breaks (DSBs), potentially lethal lesions. HR takes place in the late S-G2 phase of the cell cycle and involves the generation of a single-stranded region of DNA, followed by strand invasion, formation of a Holliday junction, DNA synthesis using the intact strand as a template, branch migration and resolution. It is investigated that RecA/Rad51 family proteins play a central role. The breast cancer susceptibility protein Brca2 and the RecQ helicase BLM (Bloom syndrome mutated) are tumor suppressors that maintain genome integrity, at least in part, through HR.

## Genes
pnp (ANDSL2_16600): polyribonucleotide nucleotidyltransferase [K00962; EC 2.7.7.8]
ruvC (ANDSL2_12870): crossover junction endodeoxyribonuclease RuvC [K01159; EC 3.1.21.10]
dnaA_2 (ANDSL2_25000): DNA replication protein DnaC [K02315]
dnaE (ANDSL2_16210): DNA polymerase III subunit alpha [K02337; EC 2.7.7.7]
dnaN (ANDSL2_00020): DNA polymerase III subunit beta [K02338; EC 2.7.7.7]
ruvB_1 (ANDSL2_00930): DNA polymerase III subunit gamma/tau [K02343; EC 2.7.7.7]
topB (ANDSL2_08240): DNA topoisomerase III [K03169; EC 5.6.2.1]
smc_1 (ANDSL2_07470): DNA repair protein SbcC/Rad50 [K03546]
sbcD (ANDSL2_07460): DNA repair protein SbcD/Mre11 [K03547]
recA (ANDSL2_16550): recombination protein RecA [K03553]
recX (ANDSL2_08660): regulatory protein [K03565]
recD2 (ANDSL2_22900): ATP-dependent RecD-like DNA helicase [K03581; EC 3.1.11.5]
recO (ANDSL2_17480): DNA repair protein RecO (recombination protein O) [K03584]
recN (ANDSL2_13100): DNA repair protein RecN (Recombination protein N) [K03631]
recG (ANDSL2_18160): ATP-dependent DNA helicase RecG [K03655; EC 5.6.2.4]
pcrA_1 (ANDSL2_05510): ATP-dependent DNA helicase PcrA [K03657; EC 5.6.2.4]
priA (ANDSL2_18310): primosomal protein N' (replication factor Y) (superfamily II helicase) [K04066; EC 5.6.2.4]
